One subsystem of EMBL GEMs Acidocella facilis ATCC 35904, a genome-scale metabolic model of Acidocella facilis ATCC 35904: 11 reactions and 12 genes.
The model file names no subsystems; reactions are grouped by the subsystem or pathway that their identifiers have in BiGG, VMH, KEGG or MetaCyc, so a group may be only a fragment of its pathway.

1. Glucose 6-phosphate dehydrogenase, EC 1.1.1.49
   D-Glucose 6-phosphate + NADP+ <=> 6-phospho-D-glucono-1,5-lactone + H+ + NADPH  (cytosol)
   Genes: WP_026439587.1

2. 6-phosphogluconolactonase, EC 3.1.1.31
   6-phospho-D-glucono-1,5-lactone + H2O => 6-Phospho-D-gluconate + H+  (cytosol)
   Genes: WP_026439588.1

3. 6-phosphogluconate dehydratase, EC 4.2.1.12
   6-Phospho-D-gluconate => 2-Dehydro-3-deoxy-D-gluconate 6-phosphate + H2O  (cytosol)
   Genes: WP_035179595.1

4. 2-dehydro-3-deoxy-phosphogluconate aldolase, EC 4.1.2.55
   2-Dehydro-3-deoxy-D-gluconate 6-phosphate => Glyceraldehyde 3-phosphate + Pyruvate  (cytosol)
   Genes: WP_026438885.1 or WP_026440676.1

5. Transaldolase, EC 2.2.1.2
   Glyceraldehyde 3-phosphate + Sedoheptulose 7-phosphate <=> D-Erythrose 4-phosphate + D-Fructose 6-phosphate  (cytosol)
   Genes: WP_008493457.1

6. Transketolase, EC 2.2.1.1
   D-Erythrose 4-phosphate + D-Xylulose 5-phosphate <=> D-Fructose 6-phosphate + Glyceraldehyde 3-phosphate  (cytosol)
   Genes: WP_026440398.1 or (WP_026439852.1 and WP_026439853.1)

7. Transketolase, EC 2.2.1.1
   Alpha-D-Ribose 5-phosphate + D-Xylulose 5-phosphate <=> Glyceraldehyde 3-phosphate + Sedoheptulose 7-phosphate  (cytosol)
   Genes: WP_026440398.1 or (WP_026439852.1 and WP_026439853.1)

8. Glucose 6 phosphate isomerase, EC 5.3.1.9
   D-Glucose 6-phosphate <=> Beta D glucose 6 phosphate  (cytosol)
   Genes: WP_026439030.1

9. Beta-D-Glucose-6-phosphate NADP+ 1-oxoreductase, EC 1.1.1.49
   NADP+ + Beta D glucose 6 phosphate => 6-phospho-D-glucono-1,5-lactone + H+ + NADPH  (cytosol)
   Genes: WP_026439587.1

10. Ribose-5-phosphate isomerase, EC 5.3.1.6
   Alpha-D-Ribose 5-phosphate <=> D-Ribulose 5-phosphate  (cytosol)
   Genes: WP_026438771.1

11. Ribulose 5-phosphate 3-epimerase, EC 5.1.3.1
   D-Ribulose 5-phosphate <=> D-Xylulose 5-phosphate  (cytosol)
   Genes: WP_008493604.1

Genes: WP_026438885.1, WP_026440676.1, WP_035179595.1, WP_026439587.1, WP_026439030.1, WP_026439588.1, WP_008493604.1, WP_026438771.1, WP_008493457.1, WP_026440398.1, WP_026439852.1, WP_026439853.1

Subsystem: Pentose phosphate pathway